Reactions with no subsystem in Vibrio natriegens NBRC 15636 = ATCC 14048 = DSM 759
Subsystem of Vibrio-natriegens-ATCC_14048-LB (27410/27410-2020-group-project-group-7_vibrio-natriegens), a genome-scale metabolic model of Vibrio natriegens NBRC 15636 = ATCC 14048 = DSM 759. It holds 21 reactions and 23 genes.

1. Alcohol dehydrogenase (propanol), EC 1.1.1.202
   Nicotinamide adenine dinucleotide + 1-Propanol <-> H+ + Nicotinamide adenine dinucleotide - reduced + Propanal  (cytosol)
   Genes: WP_020336027.1

2. 3 hydroxyacyl CoA dehydratase  3 hydroxydodecanoyl CoA
   (S)-3-Hydroxydodecanoyl-CoA <-> H2O + Trans Dodec 2 enoyl CoA  (cytosol)
   Genes: WP_020336011.1

3. NAD(P)H-flavin oxidoreductase, EC 1.5.1.39
   Reduced FMN + Nicotinamide adenine dinucleotide phosphate -> FMN + H+ + Nicotinamide adenine dinucleotide phosphate - reduced  (cytosol)
   Genes: WP_014233684.1

4. Flavodoxin reductase (NADPH), EC 1.19.1.1, 1.19.1.
   H+ + Nicotinamide adenine dinucleotide phosphate - reduced + Flavodoxin (oxidized) - obsolete -> Nicotinamide adenine dinucleotide phosphate + Flavodoxin (reduced) - obsolete  (cytosol)
   Genes: WP_014230674.1 or WP_020333981.1 or (WP_014230845.1 and WP_014234970.1) or (WP_014231139.1 and WP_014234970.1)

5. Glutaredoxin reductase, EC 1.8.4.2
   Glutaredoxin (oxidized) + 2 Reduced glutathione -> Glutaredoxin (reduced) + Oxidized glutathione  (cytosol)
   Genes: WP_014231567.1 or WP_014232550.1 or WP_020334288.1 or WP_020335311.1

6. HOPNTAL3, EC 4.1.3.39
   4-Hydroxy-2-oxopentanoate -> Acetaldehyde + Pyruvate  (cytosol)
   Genes: WP_020333217.1

7. Acetohydroxy acid isomeroreductase, EC 1.1.1.86
   (S)-2-Acetolactate + H+ + Nicotinamide adenine dinucleotide phosphate - reduced -> (R)-2,3-Dihydroxy-3-methylbutanoate + Nicotinamide adenine dinucleotide phosphate  (cytosol)
   Genes: WP_020336240.1

8. 3-ketoacyl-CoA thiolase, EC 2.3.1.9
   3-Oxohexanoyl-CoA + Coenzyme A -> Acetyl-CoA + Butanoyl-CoA  (cytosol)
   Genes: WP_020333587.1 or WP_020333785.1 or WP_020334580.1

9. Hydroxymethylglutaryl CoA synthase (ir), EC 2.3.3.10
   Acetoacetyl-CoA + Acetyl-CoA + H2O -> Coenzyme A + H+ + Hydroxymethylglutaryl CoA C27H39N7O20P3S  (cytosol)

10. 3-ketoacyl-CoA thiolase, EC 2.3.1.9
   3-Oxooctanoyl-CoA + Coenzyme A -> Acetyl-CoA + Hexanoyl-CoA (n-C6:0CoA)  (cytosol)
   Genes: WP_020333587.1 or WP_020334580.1

11. 3-ketoacyl-CoA thiolase, EC 2.3.1.9
   3-Oxodecanoyl-CoA + Coenzyme A -> Acetyl-CoA + Octanoyl-CoA (n-C8:0CoA)  (cytosol)
   Genes: WP_020333587.1 or WP_020334580.1

12. 3-ketoacyl-CoA thiolase, EC 2.3.1.9
   3-Oxododecanoyl-CoA + Coenzyme A -> Acetyl-CoA + Decanoyl-CoA (n-C10:0CoA)  (cytosol)
   Genes: WP_020333587.1 or WP_020334580.1

13. 3-ketoacyl-CoA thiolase, EC 2.3.1.9
   3-Oxotetradecanoyl-CoA + Coenzyme A -> Acetyl-CoA + Dodecanoyl-CoA (n-C12:0CoA)  (cytosol)
   Genes: WP_020333587.1 or WP_020334580.1

14. 3-ketoacyl-CoA thiolase, EC 2.3.1.9
   3-Oxohexadecanoyl-CoA + Coenzyme A -> Acetyl-CoA + Tetradecanoyl-CoA (n-C14:0CoA)  (cytosol)
   Genes: WP_020333587.1 or WP_020334580.1

15. Nitrogenase
   16 ATP + 16 H2O + 4 Ferredoxin (reduced form 4:2) + Nitrogen -> 16 ADP + 6 H+ + H2 + 2 Ammonium + 16 Phosphate + 4 Ferredoxin (oxidized form 4:2)  (cytosol)
   Genes: WP_020333595.1

16. NADH oxidase, EC 1.6.3.3
   H+ + Nicotinamide adenine dinucleotide - reduced + O2 -> Hydrogen peroxide + Nicotinamide adenine dinucleotide  (cytosol)
   Genes: WP_014233865.1

17. Sulfite reductase (ferredoxin dependent)
   8 H+ + Sulfite + 3 Ferredoxin (reduced form 4:2) -> 3 H2O + Hydrogen sulfide + 3 Ferredoxin (oxidized form 4:2)  (cytosol)
   Genes: WP_020334980.1 and WP_024372983.1

18. Cysteine lyase (nadph)
   L-Cysteine + H+ + Nicotinamide adenine dinucleotide phosphate - reduced -> L-Alanine + Hydrogen sulfide + Nicotinamide adenine dinucleotide phosphate  (cytosol)
   Genes: WP_020333444.1

19. Biomass reaction
   0.000215957 10-Formyltetrahydrofolate + 0.497466 L-Alanine + 0.000215957 S-Adenosyl-L-methionine + 0.286451 L-Arginine + 0.233442 L-Asparagine + 0.233442 L-Aspartate + 52.4155 ATP + 0.00504062 Calcium + 0.00504062 Chloride + 0.000557809 Coenzyme A + 9.68419e-05 Co2+ + 0.129292 CTP + 0.000686609 Cu2+ + 0.0886878 L-Cysteine + 0.0253397 DATP + 0.0261638 DCTP + 0.0261638 DGTP + 0.0253397 DTTP + 0.000215957 Flavin adenine dinucleotide oxidized + 0.00650293 Fe2+ + 0.00756142 Fe3+ + 0.254849 L-Glutamine + 0.254849 L-Glutamate + 0.59329 Glycine + 0.208303 GTP + 47.0666 H2O + 0.0917461 L-Histidine + 0.281354 L-Isoleucine + 0.189029 Potassium + 0.436303 L-Leucine + 0.332324 L-Lysine + 0.148832 L-Methionine + 0.00840103 Magnesium + 0.000215957 5,10-Methylenetetrahydrofolate + 0.000669178 Mn2+ + 9.68419e-05 Menaquinol 8 + 0.00177318 Nicotinamide adenine dinucleotide + 0.000432883 Nicotinamide adenine dinucleotide phosphate + 0.179414 L-Phenylalanine + 0.214074 L-Proline + 0.000215957 Pyridoxal 5'-phosphate + 0.000215957 Riboflavin + 0.208977 L-Serine + 0.004201 Sulfate + 0.000215957 5,6,7,8-Tetrahydrofolate + 0.000215957 Thiamine diphosphate + 0.245675 L-Threonine + 0.0550478 L-Tryptophan + 0.133541 L-Tyrosine + 0.0968419 Undecaprenyl-diphospho-N-acetylmuramoyl-(N-acetylglucosamine)-L-ala-D-glu-meso-2,6-diaminopimeloyl-D-ala-D-ala + 0.139553 UTP + 0.409798 L-Valine + 0.000330231 Zinc -> 52.2462 ADP + 52.2462 H+ + 52.242 Phosphate + 0.749462 Diphosphate  (cytosol)

20. Cystathionine g lyase
   H2O + L Cystathionine -> 2-Oxobutanoate + L-Cysteine + Ammonium  (cytosol)
   Genes: WP_020334539.1

21. O succinylhomoserine lyase  L cysteine
   L-Cysteine + O-Succinyl-L-homoserine -> H+ + Succinate + L Cystathionine  (cytosol)